A KEGG organism pathway
Organism: Bos javanicus (banteng) (Eukaryotes > Animals > Mammals > Artiodactyla)
Genes are placed on KEGG's reference pathway by orthology. The organism may not use every step.
Only part of this genome's gene assignments is listed here.

## Interactions and regulation (reference wiring, genes placed by orthology)
- Key: -> activation, -| inhibition, => induced expression, =| repressed expression, --- binding, -+- dissociation, ..> indirect effect, -/- lost interaction, ... state change.
- the complex of RCOR1 + SIN3A + HDAC1/HDAC2 =| BDNF
- HTT -/- the complex of CLTB/CLTC + AP2A1 group (AP2A1, AP2A2, AP2B1, AP2M1)
- HTT -> MAPK8/MAPK10/MAPK9
- MAPK8/MAPK10/MAPK9 -| KIF5A group (KIF5A, KIF5B, KIF5C, KLC3, KLC1, KLC4, KLC2) (phosphorylation)
- CASP8 -> CASP3
- the complex of CREB1 group (CREB1, CREB3L1, CREB3L4, CREB3L2, CREB3L3, CREB3, CREB5) + HTT + TAF4B/TAF4 -/- PPARGC1A
- PPARGC1A -/- TFAM; NRF1; SOD1/133259330 [SOD1]; SOD2; GPX8 group (GPX8, GPX1, GPX6, GPX5, GPX7, GPX3, GPX2)
- HTT -| STX1A
- STX1A -| CACNA1B
- the complex of HTT + TP53 => BAX
- L-Glutamate -> GRM5; GRIA2/GRIA3/GRIA4
- GRM5 -> 133252724 [GNAQ]
- 133252724 [GNAQ] -> PLCB3 group (PLCB3, PLCB2, PLCB1, PLCB4)
- PLCB3 group -> D-myo-Inositol 1,4,5-trisphosphate
- D-myo-Inositol 1,4,5-trisphosphate -> ITPR1
- Calcium cation -> TGM2
- HTT -> ITPR1
- HTT -| SDHC/133258534 [SDHC]; CYTB group (CYTB, 133260128 [CYC1], 133244656 [QCR6], 133251253 [QCR8], 133229064 [QCR9])
- HTT -| KCNJ10 (indirect effect)
- the complex of ERN1 + TRAF2 -> MAP3K5
- MAP3K5 -> MAP2K7
- MAP2K7 -> MAPK8/MAPK10/MAPK9 (phosphorylation)
- HTT -> MAP3K10
- HTT -| the complex of PSMA6 group (PSMA6, PSMA2, PSMA4, PSMA8, PSMA7, PSMA5, PSMA1, PSMA3, PSMB6, PSMB3, PSMB2, PSMB5, PSMB1, 133253746 [PSMA2]) + PSMC6 group (PSMC6, PSMC3, PSMD2, PSMD3, PSMD12, PSMD11, PSMD6, PSMD14, PSMD8, ADRM1, SEM1, 133227659 [PSMC6])
- MAP3K10 -> MAP2K7 (phosphorylation)
- APAF1 -> CASP9
- CASP9 -> CASP3
- MTOR -| the complex of ULK1/ULK2 + ATG13 + RB1CC1 + ATG101 (phosphorylation)
- HTT -| BECN2/BECN1
- ATG2B/ATG2A --- WIPI1/WIPI2
- RB1CC1 -> the complex of BECN2/BECN1 + PIK3R4 + PIK3C3 + ATG14 (phosphorylation)
- the complex of BECN2/BECN1 + PIK3R4 + PIK3C3 + ATG14 -> 1-Phosphatidyl-1D-myo-inositol 3-phosphate
- 1-Phosphatidyl-1D-myo-inositol 3-phosphate -> WIPI1/WIPI2

## Genes
- SDHC (133237994): succinate dehydrogenase (ubiquinone) cytochrome b560 subunit [K00236]
- 133258534: succinate dehydrogenase (ubiquinone) cytochrome b560 subunit [K00236]
- CYTB (7901819): ubiquinol-cytochrome c reductase cytochrome b subunit [K00412]
- 133260128: ubiquinol-cytochrome c reductase cytochrome c1 subunit [K00413]
- 133244656: ubiquinol-cytochrome c reductase subunit 6 [K00416]
- 133251253: ubiquinol-cytochrome c reductase subunit 8 [K00418]
- 133229064: ubiquinol-cytochrome c reductase subunit 9 [K00419]
- GPX8 (133233585): glutathione peroxidase [K00432; EC 1.11.1.9]
- GPX1 (133235745): glutathione peroxidase [K00432; EC 1.11.1.9]
- GPX6 (133236580): glutathione peroxidase [K00432; EC 1.11.1.9]
- GPX5 (133236581): glutathione peroxidase [K00432; EC 1.11.1.9]
- GPX7 (133244584): glutathione peroxidase [K00432; EC 1.11.1.9]
- GPX3 (133251505): glutathione peroxidase [K00432; EC 1.11.1.9]
- GPX2 (133254833): glutathione peroxidase [K00432; EC 1.11.1.9]
- PIK3C3 (133237490): phosphatidylinositol 3-kinase [K00914; EC 2.7.1.137]
- APAF1 (133247772): apoptotic protease-activating factor [K02084]
- ATP8 (7901811): F-type H+-transporting ATPase subunit 8 [K02125]
- ATP6 (7901812): F-type H+-transporting ATPase subunit a [K02126]
- 133231026: F-type H+-transporting ATPase subunit b [K02127]
- ATP5PB (133244112): F-type H+-transporting ATPase subunit b [K02127]
- ATP5MC1 (133232272): F-type H+-transporting ATPase subunit c [K02128]
- ATP5MC2 (133247291): F-type H+-transporting ATPase subunit c [K02128]
- 133247501: F-type H+-transporting ATPase subunit c [K02128]
- ATP5MC3 (133258345): F-type H+-transporting ATPase subunit c [K02128]
- ATP5F1A (133237695): F-type H+-transporting ATPase subunit alpha [K02132]
- 133247622: F-type H+-transporting ATPase subunit alpha [K02132]
- ATP5F1B (133247689): F-type H+-transporting ATPase subunit beta [K02133; EC 7.1.2.2]
- ATP5F1D (133251196): F-type H+-transporting ATPase subunit delta [K02134]
- ATP5F1E (133259471): F-type H+-transporting ATPase subunit epsilon [K02135]
- ATP5F1C (133258968): F-type H+-transporting ATPase subunit gamma [K02136]
- ATP5PO (133241157): F-type H+-transporting ATPase subunit O [K02137]
- ATP5PD (133232893): F-type H+-transporting ATPase subunit d [K02138]
- BAX (133230911): apoptosis regulator BAX [K02159]
- CASP3 (133239873): caspase 3 [K02187; EC 3.4.22.56]
- COX1 (7901809): cytochrome c oxidase subunit 1 [K02256; EC 7.1.1.9]
- COX3 (7901813): cytochrome c oxidase subunit 3 [K02262]
- 133234369: cytochrome c oxidase subunit 5a [K02264]
- 133235492: cytochrome c oxidase subunit 5b [K02265]
- 133260159: cytochrome c oxidase subunit 6c [K02268]
- 133243418: cytochrome c oxidase subunit 7A2, mitochondrial [K02270]
- 133254424: cytochrome c oxidase subunit 7A2, mitochondrial-like [K02270]
- 133241396: cytochrome c oxidase subunit 8 [K02273]
- PSMA1 (133261916): 20S proteasome subunit alpha 6 [K02725; EC 3.4.25.1]
- PSMA2 (133246315): 20S proteasome subunit alpha 2 [K02726; EC 3.4.25.1]
- 133253746: 20S proteasome subunit alpha 2 [K02726; EC 3.4.25.1]
- PSMA3 (133254761): 20S proteasome subunit alpha 7 [K02727; EC 3.4.25.1]
- PSMA4 (133234322): 20S proteasome subunit alpha 3 [K02728; EC 3.4.25.1]
- PSMA5 (133244166): 20S proteasome subunit alpha 5 [K02729; EC 3.4.25.1]
- PSMA6 (133233953): 20S proteasome subunit alpha 1 [K02730; EC 3.4.25.1]
- PSMA8 (133237551): 20S proteasome subunit alpha 4 [K02731; EC 3.4.25.1]
- PSMA7 (133259447): 20S proteasome subunit alpha 4 [K02731; EC 3.4.25.1]
- PSMB1 (133254338): 20S proteasome subunit beta 6 [K02732; EC 3.4.25.1]
- PSMB2 (133244859): 20S proteasome subunit beta 4 [K02734; EC 3.4.25.1]
- PSMB3 (133232322): 20S proteasome subunit beta 3 [K02735; EC 3.4.25.1]
- PSMB5 (133255833): 20S proteasome subunit beta 5 [K02737; EC 3.4.25.1]
- PSMB6 (133232015): 20S proteasome subunit beta 1 [K02738; EC 3.4.25.1]
- POLR2A (133231365): DNA-directed RNA polymerase II subunit RPB1 [K03006; EC 2.7.7.6]
- POLR2L (133241654): DNA-directed RNA polymerases I, II, and III subunit RPABC5 [K03007]
- 133254189: DNA-directed RNA polymerases I, II, and III subunit RPABC5 [K03007]
- POLR2J (133238648): DNA-directed RNA polymerase II subunit RPB11 [K03008]
- POLR2E (133251223): DNA-directed RNA polymerases I, II, and III subunit RPABC1 [K03013]
- POLR2F (133248376): DNA-directed RNA polymerases I, II, and III subunit RPABC2 [K03014]
- 133253409: DNA-directed RNA polymerases I, II, and III subunit RPABC2 [K03014]
- POLR2H (133246095): DNA-directed RNA polymerases I, II, and III subunit RPABC3 [K03016]
- PSMD2 (133246110): 26S proteasome regulatory subunit N1 [K03028]
- PSMD14 (133259411): 26S proteasome regulatory subunit N11 [K03030]
- PSMD8 (133230530): 26S proteasome regulatory subunit N12 [K03031]
- PSMD3 (133232370): 26S proteasome regulatory subunit N3 [K03033]
- PSMD12 (133232675): 26S proteasome regulatory subunit N5 [K03035]
- PSMD11 (133231817): 26S proteasome regulatory subunit N6 [K03036]
- PSMD6 (133235255): 26S proteasome regulatory subunit N7 [K03037]
- 133227659: 26S proteasome regulatory subunit T4 [K03064]
- PSMC6 (133255617): 26S proteasome regulatory subunit T4 [K03064]
- PSMC3 (133227059): 26S proteasome regulatory subunit T5 [K03065]
- TBPL1 (133254046): transcription initiation factor TFIID TATA-box-binding protein [K03120]
- TBP (133254336): transcription initiation factor TFIID TATA-box-binding protein [K03120]
- TBPL2 (133255239): transcription initiation factor TFIID TATA-box-binding protein [K03120]
- 133256533: transcription initiation factor TFIID TATA-box-binding protein [K03120]
- TAF4B (133237550): transcription initiation factor TFIID subunit 4 [K03129]
- TAF4 (133259451): transcription initiation factor TFIID subunit 4 [K03129]
- TRAF2 (133257791): TNF receptor-associated factor 2 [K03173; EC 2.3.2.27]
- ND1 (7901820): NADH-ubiquinone oxidoreductase chain 1 [K03878; EC 7.1.1.2]
- ND3 (7901814): NADH-ubiquinone oxidoreductase chain 3 [K03880; EC 7.1.1.2]
- ND4 (7901816): NADH-ubiquinone oxidoreductase chain 4 [K03881; EC 7.1.1.2]
- ND4L (7901815): NADH-ubiquinone oxidoreductase chain 4L [K03882; EC 7.1.1.2]
- ND6 (7901818): NADH-ubiquinone oxidoreductase chain 6 [K03884; EC 7.1.1.2]
- NDUFS1 (133227662): NADH dehydrogenase (ubiquinone) Fe-S protein 1 [K03934; EC 7.1.1.2]
- NDUFS5 (133244799): NADH dehydrogenase (ubiquinone) Fe-S protein 5 [K03938]
- NDUFS6 (133233789): NADH dehydrogenase (ubiquinone) Fe-S protein 6 [K03939]
- NDUFS8 (133241556): NADH dehydrogenase (ubiquinone) Fe-S protein 8 [K03941; EC 7.1.1.2]
- NDUFV1 (133241546): NADH dehydrogenase (ubiquinone) flavoprotein 1 [K03942; EC 7.1.1.2]
- NDUFV2 (133237645): NADH dehydrogenase (ubiquinone) flavoprotein 2 [K03943; EC 7.1.1.2]
- 133249858: NADH dehydrogenase (ubiquinone) flavoprotein 2 [K03943; EC 7.1.1.2]
- NDUFA2 (133251368): NADH dehydrogenase (ubiquinone) 1 alpha subcomplex subunit 2 [K03946]
- 133252830: NADH dehydrogenase (ubiquinone) 1 alpha subcomplex subunit 2 [K03946]
- 133248622: NADH dehydrogenase (ubiquinone) 1 alpha subcomplex subunit 3 [K03947]
- NDUFA5 (133246359): NADH dehydrogenase (ubiquinone) 1 alpha subcomplex subunit 5 [K03949]
- NDUFA8 (133257499): NADH dehydrogenase (ubiquinone) 1 alpha subcomplex subunit 8 [K03952]
- NDUFA9 (133248283): NADH dehydrogenase (ubiquinone) 1 alpha subcomplex subunit 9 [K03953]
- 133235372: NADH dehydrogenase (ubiquinone) 1 alpha/beta subcomplex 1, acyl-carrier protein [K03955]
- NDUFAB1 (133238392): NADH dehydrogenase (ubiquinone) 1 alpha/beta subcomplex 1, acyl-carrier protein [K03955]
- NDUFB2 (133246506): NADH dehydrogenase (ubiquinone) 1 beta subcomplex subunit 2 [K03958]
- 133259419: NADH dehydrogenase (ubiquinone) 1 beta subcomplex subunit 2 [K03958]
- 133251279: NADH dehydrogenase (ubiquinone) 1 beta subcomplex subunit 3 [K03959]
- NDUFB5 (133246699): NADH dehydrogenase (ubiquinone) 1 beta subcomplex subunit 5 [K03961]
- NDUFB8 (133239292): NADH dehydrogenase (ubiquinone) 1 beta subcomplex subunit 8 [K03964]
- 133243428: NADH dehydrogenase (ubiquinone) 1 beta subcomplex subunit 8 [K03964]
- NDUFB10 (133238101): NADH dehydrogenase (ubiquinone) 1 beta subcomplex subunit 10 [K03966]
- NDUFC2 (133241082): NADH dehydrogenase (ubiquinone) 1 subunit C2 [K03968]
- BDNF (133226908): brain-derived neurotrophic factor [K04355]
- CASP8 (133227120): caspase 8 [K04398; EC 3.4.22.61]
- CASP9 (133227983): caspase 9 [K04399; EC 3.4.22.62]
- MAP3K10 (133230601): mitogen-activated protein kinase kinase kinase 10 [K04418; EC 2.7.11.25]
- MAP3K5 (133254071): mitogen-activated protein kinase kinase kinase 5 [K04426; EC 2.7.11.25]
- MAP2K7 (133250747): mitogen-activated protein kinase kinase 7 [K04431; EC 2.7.12.2]
- MAPK8 (133240572): mitogen-activated protein kinase 8/9/10 (c-Jun N-terminal kinase) [K04440; EC 2.7.11.24]
- MAPK10 (133249809): mitogen-activated protein kinase 8/9/10 (c-Jun N-terminal kinase) [K04440; EC 2.7.11.24]
- MAPK9 (133250268): mitogen-activated protein kinase 8/9/10 (c-Jun N-terminal kinase) [K04440; EC 2.7.11.24]
- TP53 (133231389): tumor protein p53 [K04451]
- CREBBP (133238183): E1A/CREB-binding protein [K04498; EC 2.3.1.48]
- EP300 (133248436): E1A/CREB-binding protein [K04498; EC 2.3.1.48]
- HTT (133249923): huntingtin [K04533]
- STX1A (133238602): syntaxin 1A [K04560]
- SOD2 (133254250): superoxide dismutase, Fe-Mn family [K04564; EC 1.15.1.1]
- SOD1 (133247155): superoxide dismutase, Cu-Zn family [K04565; EC 1.15.1.1]
- 133259330: superoxide dismutase, Cu-Zn family [K04565; EC 1.15.1.1]
- GRM5 (133241022): metabotropic glutamate receptor 5 [K04604]
- 133252724: guanine nucleotide-binding protein G(q) subunit alpha [K04634]
- CLTB (133251046): clathrin light chain B [K04645]
- CLTC (133231705): clathrin heavy chain [K04646]
- SP1 (133247300): transcription factor Sp1 [K04684]
- CACNA1B (133257852): voltage-dependent calcium channel N type alpha-1B [K04849]
- ITPR1 (133235182): inositol 1,4,5-triphosphate receptor type 1 [K04958]
- KCNJ10 (133238611): potassium inwardly-rectifying channel subfamily J member 10 [K05003]
- GRIA2 (133228677): glutamate receptor 2 [K05198]
- GRIA3 (133243029): glutamate receptor 3 [K05199]
- GRIA4 (133261621): glutamate receptor 4 [K05200]
- SLC1A3 (133233669): solute carrier family 1 (glial high affinity glutamate transporter), member 3 [K05614]
- TGM2 (133259708): transglutaminase 2 [K05625; EC 2.3.2.13]
- PLCB3 (133241372): phosphatidylinositol phospholipase C, beta [K05858; EC 3.1.4.11]
- PLCB2 (133256051): phosphatidylinositol phospholipase C, beta [K05858; EC 3.1.4.11]
- PLCB1 (133258896): phosphatidylinositol phospholipase C, beta [K05858; EC 3.1.4.11]
- PLCB4 (133258898): phosphatidylinositol phospholipase C, beta [K05858; EC 3.1.4.11]
- VDAC1 (133251267): voltage-dependent anion channel protein 1 [K05862]
- SLC25A31 (133228630): solute carrier family 25 (mitochondrial adenine nucleotide translocator), member 4/5/6/31 [K05863]
- SLC25A4 (133239883): solute carrier family 25 (mitochondrial adenine nucleotide translocator), member 4/5/6/31 [K05863]
- SLC25A6 (133242189): solute carrier family 25 (mitochondrial adenine nucleotide translocator), member 4/5/6/31 [K05863]
- SLC25A5 (133242390): solute carrier family 25 (mitochondrial adenine nucleotide translocator), member 4/5/6/31 [K05863]
- CREB1 (133227791): cyclic AMP-responsive element-binding protein 1 [K05870]
- HDAC1 (133231116): histone deacetylase 1/2 [K06067; EC 3.5.1.98]
- HDAC2 (133253821): histone deacetylase 1/2 [K06067; EC 3.5.1.98]
- ADRM1 (133259441): 26S proteasome regulatory subunit N13 [K06691]
- PPARGC1A (133249406): alpha peroxisome proliferator-activated receptor gamma coactivator 1-alpha [K07202]
- MTOR (133227796): serine/threonine-protein kinase mTOR [K07203; EC 2.7.11.1]
- 133236780: tubulin beta [K07375]
- TUBB2A (133236784): tubulin beta [K07375]
- TUBB (133236932): tubulin beta [K07375]
- TUBB6 (133237671): tubulin beta [K07375]
- 133240301: tubulin beta [K07375]
- TUBB4A (133250794): tubulin beta [K07375]
- TUBB4B (133257831): tubulin beta [K07375]
- TUBB1 (133259468): tubulin beta [K07375]
- ULK2 (133232140): serine/threonine-protein kinase ULK2 [K08269; EC 2.7.11.1]
- ATG13 (133227038): autophagy-related protein 13 [K08331]
- PIK3R4 (133252296): phosphoinositide-3-kinase, regulatory subunit 4 [K08333; EC 2.7.11.1]
- BECN2 (133227416): beclin [K08334]
- BECN1 (133232484): beclin [K08334]
- UCP1 (133228571): solute carrier family 25 (mitochondrial uncoupling protein), member 7 [K08769]
- ERN1 (133232644): serine/threonine-protein kinase/endoribonuclease IRE1 [K08852; EC 2.7.11.1, 3.1.26.-]
- CREB5 (133246201): cyclic AMP-responsive element-binding protein 5 [K09047]
- CREB3L1 (133227026): cyclic AMP-responsive element-binding protein 3 [K09048]
- CREB3L4 (133240447): cyclic AMP-responsive element-binding protein 3 [K09048]
- CREB3L2 (133246471): cyclic AMP-responsive element-binding protein 3 [K09048]
- CREB3L3 (133250867): cyclic AMP-responsive element-binding protein 3 [K09048]
- CREB3 (133253303): cyclic AMP-responsive element-binding protein 3 [K09048]
- KIF5A (133247633): kinesin family member 5 (plus-end-directed kinesin ATPase) [K10396; EC 5.6.1.3]
- KIF5B (133259120): kinesin family member 5 (plus-end-directed kinesin ATPase) [K10396; EC 5.6.1.3]
- KIF5C (133260230): kinesin family member 5 (plus-end-directed kinesin ATPase) [K10396; EC 5.6.1.3]
- KLC3 (133230770): kinesin light chain [K10407]
- KLC1 (133234648): kinesin light chain [K10407]
- KLC4 (133236288): kinesin light chain [K10407]
- KLC2 (133241484): kinesin light chain [K10407]
- DNAH14 (133227632): dynein axonemal heavy chain [K10408]
- DNAH10 (133228758): dynein axonemal heavy chain [K10408]
- DNAH2 (133231363): dynein axonemal heavy chain [K10408]
- DNAH17 (133231451): dynein axonemal heavy chain [K10408]
- DNAH9 (133232106): dynein axonemal heavy chain [K10408]
- DNAH5 (133233746): dynein axonemal heavy chain [K10408]
- DNAH12 (133235279): dynein axonemal heavy chain [K10408]
- DNAH1 (133235329): dynein axonemal heavy chain [K10408]
- DNAH8 (133236203): dynein axonemal heavy chain [K10408]
- DNAH3 (133238345): dynein axonemal heavy chain [K10408]
- DNAH11 (133245929): dynein axonemal heavy chain [K10408]
- DNAH6 (133257164): dynein axonemal heavy chain [K10408]
- DNAH7 (133261904): dynein axonemal heavy chain [K10408]
- DNAL1 (133254945): dynein axonemal light chain 1 [K10411]
- DCTN3 (133252944): dynactin 3 [K10425]
- DCTN4 (133251498): dynactin 4 [K10426]
- DCTN6 (133239956): dynactin 6 [K10428]
- SEM1 (133235189): 26 proteasome complex subunit DSS1 [K10881]
- DNAI2 (133232926): dynein axonemal intermediate chain 2 [K11143]
- NDUFB11 (133243247): NADH dehydrogenase (ubiquinone) 1 beta subcomplex subunit 11 [K11351]
- NDUFA12 (133247241): NADH dehydrogenase (ubiquinone) 1 alpha subcomplex subunit 12 [K11352]
- NDUFA13 (133250338): NADH dehydrogenase (ubiquinone) 1 alpha subcomplex subunit 13 [K11353]
- SIN3A (133234355): paired amphipathic helix protein Sin3a [K11644]
- AP2A1 (133230959): AP-2 complex subunit alpha [K11824]
- AP2A2 (133241642): AP-2 complex subunit alpha [K11824]
- AP2B1 (133231791): AP-2 complex subunit beta-1 [K11825]
- AP2M1 (133246190): AP-2 complex subunit mu-1 [K11826]
- DLG4 (133232040): discs large protein 4 [K11828]
- RCOR1 (133234617): REST corepressor 1 [K11829]
- TFAM (133240617): transcription factor A, mitochondrial [K11830]
- NRF1 (133246408): nuclear respiratory factor 1 [K11831]
- VDAC2 (133240651): voltage-dependent anion channel protein 2 [K15040]
- 133247860: voltage-dependent anion channel protein 2 [K15040]
- VDAC3 (133240053): voltage-dependent anion channel protein 3 [K15041]
- ACTR1A (133239340): centractin [K16575]
- ACTR1B (133256700): centractin [K16575]
- ACTR10 (133254760): actin-related protein 10 [K16576]
- RB1CC1 (133260418): RB1-inducible coiled-coil protein 1 [K17589]
- ATG14 (133254741): beclin 1-associated autophagy-related key regulator [K17889]
- ATG2B (133234562): autophagy-related protein 2 [K17906]
- ATG2A (133241402): autophagy-related protein 2 [K17906]
- WIPI1 (133232980): autophagy-related protein 18 [K17908]
- WIPI2 (133238789): autophagy-related protein 18 [K17908]
- ATG101 (133247383): autophagy-related protein 101 [K19730]
- ULK1 (133228714): serine/threonine-protein kinase ULK1 [K21357; EC 2.7.11.1]

This pathway is Huntington disease - Bos javanicus (banteng).
KEGG pathway bjv05016
Class: Human Diseases > Neurodegenerative disease

Huntington disease (HD) is an autosomal-dominant neurodegenerative disorder that primarily affects medium spiny striatal neurons (MSN). The symptoms are choreiform, involuntary movements, personality changes and dementia. HD is caused by a CAG repeat expansion in the IT15 gene, which results in a long stretch of polyglutamine (polyQ) close to the amino-terminus of the HD protein huntingtin (Htt). Mutant Htt (mHtt) has effects both in the cytoplasm and in the nucleus. Full-length huntingtin is cleaved by proteases in the cytoplasm, leading to the formation of cytoplasmic and neuritic aggregates. mHtt also alters vesicular transport and recycling, causes cytosolic and mitochondrial Ca2+  overload, triggers endoplasmic reticulum stress through proteasomal dysfunction, and impairs autophagy function, increasing neuronal death susceptibility. N-terminal fragments containing the polyQ strech translocate to the nucleus where they impair transcription and induce neuronal death.
